A KEGG organism pathway
Organism: Tropicibacter oceani (Prokaryotes > Bacteria > Alphaproteobacteria > Tropicibacter)
Derived from the reference map by orthology, which does not show that the pathway is active here.

Genes:
* QF118_01355: TolC family outer membrane protein [K12340]
* gspD (QF118_19200): type II secretion system secretin GspD [K02453]
* QF118_19210: type II secretion system F family protein [K02455]
* gspG (QF118_19240): type II secretion system major pseudopilin GspG [K02456]
* QF118_19245: prepilin-type N-terminal cleavage/methylation domain-containing protein [K02457]
* QF118_19250: prepilin-type N-terminal cleavage/methylation domain-containing protein [K02458]
* QF118_19255: type II secretion system protein GspJ [K02459]
* gspK (QF118_19260): type II secretion system minor pseudopilin GspK [K02460]
* gspL (QF118_19265): type II secretion system protein GspL [K02461]
* QF118_19205: GspE/PulE family protein [K02454; EC 7.4.2.8]
* secD (QF118_15215): protein translocase subunit SecD [K03072]
* secF (QF118_15210): protein translocase subunit SecF [K03074]
* secE (QF118_06545): preprotein translocase subunit SecE [K03073]
* secG (QF118_15840): preprotein translocase subunit SecG [K03075]
* secY (QF118_06775): preprotein translocase subunit SecY [K03076]
* yajC (QF118_15220): preprotein translocase subunit YajC [K03210]
* yidC (QF118_06885): membrane protein insertase YidC [K03217]
* secA (QF118_01815): preprotein translocase subunit SecA [K03070; EC 7.4.2.8]
* ftsY (QF118_09555): signal recognition particle-docking protein FtsY [K03110]
* secB (QF118_03220): protein-export chaperone SecB [K03071]
* ffh (QF118_01585): signal recognition particle protein [K03106; EC 3.6.5.4]
* QF118_14295: twin-arginine translocase TatA/TatE family subunit [K03116]
* tatB (QF118_14290): Sec-independent protein translocase protein TatB [K03117]
* QF118_14285: twin-arginine translocase subunit TatC [K03118]

The pathway described above: Bacterial secretion system - Tropicibacter oceani
KEGG pathway try03070
Class: Environmental Information Processing > Membrane transport

Gram-negative bacteria secrete a wide range of proteins whose functions include biogenesis of organelles, such as pilli and flagella, nutrient acquisition, virulence, and efflux of drugs and other toxins. Six distinct secretion systems have been shown to mediate protein export through the inner and outer membranes of Gram-negative bacteria. These pathways are highly conserved throughout the Gram-negative bacterial species. In Gram-positive bacteria, secreted proteins are commonly translocated across the single membrane by the Sec pathway or the two-arginine (Tat) pathway.
